# DNA damage response > DNA repair polymerase activities > DNA polymerase theta (TEB)

Organism: Davidia involucrata
Source: MapMan bin assignment (PLAZA 5.0)

Genes assigned to this bin (1):
- Dinv30246

Identifier: 14.2.2
Parent bin: DNA damage response > DNA repair polymerase activities
